Gut microbiome atlas model msp_1239: Chloroalkane and chloroalkene degradation
Organism: unclassified Christensenellaceae-Catabacteriaceae (metagenomic species pangenome msp_1239)
5 reactions.
The model file names no subsystems; reactions are grouped by the subsystem or pathway that their identifiers have in BiGG, VMH, KEGG or MetaCyc, so a group may be only a fragment of its pathway.

reaction | equation | compartment | EC | gene rule | PMID
Chloroacetaldehyde:NAD+ oxidoreductase | H2O + NAD + 2-Chloroethanal => NADH + 2 H+ + Chloroacetic acid | cytosol | 1.2.1.3 | - | -
trans-3-Chloro-2-propene-1-ol:NAD+ oxidoreductase | NAD + trans-3-Chloro-2-propene-1-ol <=> NADH + H+ + 3-Chloroallyl aldehyde | cytosol | 1.1.1.1 | - | -
rxn03552 | H2O + 3-Chloroallyl aldehyde => 3 H+ + trans-3-Chloroacrylic acid | cytosol | 1.2.1.3 | - | -
cis-3-Chloro-2-propene-1-ol:NAD+ oxidoreductase | NAD + cis-3-Chloro-2-propene-1-ol <=> NADH + H+ + cis-3-Chloroallyl aldehyde | cytosol | 1.1.1.1 | - | -
rxn06890 | H2O + cis-3-Chloroallyl aldehyde => 3 H+ + cis-3-Chloroacrylic acid | cytosol | 1.2.1.3 | - | -